Lipid metabolism > fatty acid biosynthesis > endoplasmic reticulum-localized fatty acid elongase (FAE) system > very long chain fatty acid elongation
Zea mays, MapMan bin assignment (PLAZA 5.0)

Identifier: 5.1.6.2
Parent bin: Lipid metabolism > fatty acid biosynthesis > endoplasmic reticulum-localized fatty acid elongase (FAE) system
Child terms with annotated genes: Lipid metabolism > fatty acid biosynthesis > endoplasmic reticulum-localized fatty acid elongase (FAE) system > very long chain fatty acid elongation > catalytic protein (CER2) (2)

Lipid metabolism > fatty acid biosynthesis > endoplasmic reticulum-localized fatty acid elongase (FAE) system > very long chain fatty acid elongation > catalytic protein (CER2) (2):
LOC100284954, LOC103645956
